A KEGG organism pathway
Organism: Janthinobacterium tructae (Prokaryotes > Bacteria > Betaproteobacteria > Janthinobacterium)
Derived from the reference map by orthology, which does not show that the pathway is active here.

Reactions:
- 2,5-Dichloro-carboxymethylenebut-2-en-4-olide => 2,5-Dichloro-4-oxohex-2-enedioate. 2,5-Dichloro-carboxymethylenebut-2-en-4-olide + H2O <=> 2,5-Dichloro-4-oxohex-2-enedioate (R06835, EC 3.1.1.45). Catalysed by carboxymethylenebutenolidase: FJQ89_22210.
- Chloroacetic acid => Glycolate. Chloroacetic acid + H2O <=> Glycolate + Hydrochloric acid (R05287, EC 3.8.1.2). Catalysed by 2-haloacid dehalogenase: FJQ89_13955.
- cis-2-Chloro-4-carboxymethylenebut-2-en-1,4-olide => 2-Chloromaleylacetate. cis-2-Chloro-4-carboxymethylenebut-2-en-1,4-olide + H2O <=> 2-Chloromaleylacetate (R05511, EC 3.1.1.45). Catalysed by carboxymethylenebutenolidase: FJQ89_22210.
- trans-4-Carboxymethylenebut-2-en-4-olide => 2-Maleylacetate. trans-4-Carboxymethylenebut-2-en-4-olide + H2O <=> 2-Maleylacetate (R06838, EC 3.1.1.45). Catalysed by carboxymethylenebutenolidase: FJQ89_22210.
- 4-Chlorocatechol => 3-Chloro-cis,cis-muconate. 4-Chlorocatechol + Oxygen <=> 3-Chloro-cis,cis-muconate (R04258, EC 1.13.11.1). Catalysed by catechol 1,2-dioxygenase: catA (FJQ89_23200).
- cis-4-Carboxymethylenebut-2-en-4-olide => 2-Maleylacetate. cis-4-Carboxymethylenebut-2-en-4-olide + H2O <=> 2-Maleylacetate (R03893, EC 3.1.1.45). Catalysed by carboxymethylenebutenolidase: FJQ89_22210.
- 3-Chloro-cis,cis-muconate => Protoanemonin. 3-Chloro-cis,cis-muconate <=> Protoanemonin + Hydrochloric acid + CO2 (R05390, EC 5.5.1.1). Catalysed by muconate cycloisomerase: FJQ89_23210.
- Protoanemonin => cis-Acetylacrylate. Protoanemonin + H2O <=> cis-Acetylacrylate (R05510, EC 3.1.1.45). Catalysed by carboxymethylenebutenolidase: FJQ89_22210.
- Tetrachlorocatechol => Tetrachloro-cis,cis-muconate. Tetrachlorocatechol + Oxygen <=> Tetrachloro-cis,cis-muconate (R09134, EC 1.13.11.1). Catalysed by catechol 1,2-dioxygenase: catA.
- 2,3,5-Trichlorodienelactone => 2,3,5-Trichloromaleylacetate. 2,3,5-Trichlorodienelactone + H2O <=> 2,3,5-Trichloromaleylacetate (R09136, EC 3.1.1.45). Catalysed by carboxymethylenebutenolidase: FJQ89_22210.

This pathway is Chlorocyclohexane and chlorobenzene degradation - Janthinobacterium tructae.
KEGG pathway jas00361
Class: Metabolism > Xenobiotics biodegradation and metabolism
